Folate transport and metabolism - Methylomonas sp. LW13
KEGG pathway metl04981
Organism: Methylomonas sp. LW13 (Prokaryotes > Bacteria > other Gammaproteobacteria > Methylomonas)
Genes are placed on KEGG's reference pathway by orthology. The organism may not use every step.
Class: Organismal Systems > Digestive system

## Genes
* U737_07855: 5-formyltetrahydrofolate cyclo-ligase [K01934; EC 6.3.3.2]
* U737_23270: dihydrofolate reductase [K00287; EC 1.5.1.3]
* U737_08930: serine hydroxymethyltransferase [K00600; EC 2.1.2.1]
* U737_01750: thymidylate synthase [K00560; EC 2.1.1.45]
* U737_23130: methionine synthase [K00548; EC 2.1.1.13]
